Pathway: Fructose and mannose metabolism - Sedimentibacter sp. zth1
KEGG pathway sedz00051
Organism: Sedimentibacter sp. zth1 (Prokaryotes > Bacteria > other Bacillota > Sedimentibacter)
The steps and any description are KEGG's general ones. This genome's genes are matched to them by orthology.
Class: Metabolism > Carbohydrate metabolism

[Reactions]
D-Fructose 6-phosphate => D-Fructose 1,6-bisphosphate. ATP + D-Fructose 6-phosphate <=> ADP + D-Fructose 1,6-bisphosphate (R00756, EC 2.7.1.11). Catalysed by 6-phosphofructokinase 1: pfkA (JYG23_07290).
D-Fructose 1,6-bisphosphate => D-Fructose 6-phosphate. D-Fructose 1,6-bisphosphate + H2O <=> D-Fructose 6-phosphate + Orthophosphate (R00762, EC 3.1.3.11). Catalysed by fructose-1,6-bisphosphatase II: glpX (JYG23_14315).
D-Fructose 1,6-bisphosphate <=> D-Glyceraldehyde 3-phosphate. D-Fructose 1,6-bisphosphate <=> Glycerone phosphate + D-Glyceraldehyde 3-phosphate (R01068, EC 4.1.2.13). Catalysed by fructose-bisphosphate aldolase, class II: fba (JYG23_08545).
D-Glyceraldehyde 3-phosphate <=> Glycerone phosphate (R01015, EC 5.3.1.1). Catalysed by triosephosphate isomerase (TIM): JYG23_01895.
D-Fructose 1-phosphate <=> Glycerone phosphate + D-Glyceraldehyde (R02568, EC 4.1.2.13). Catalysed by fructose-bisphosphate aldolase, class II: fba.
D-Mannose => D-Mannose 6-phosphate. Protein N(pi)-phospho-L-histidine + D-Mannose <=> Protein histidine + D-Mannose 6-phosphate (R02630, EC 2.7.1.191). Catalysed by mannose PTS system EIIA component: JYG23_06180.
D-Allose 6-phosphate <=> D-Allulose 6-phosphate (R09030, EC 5.3.1.6). Catalysed by ribose 5-phosphate isomerase B: rpiB (JYG23_10175).
